Vancomycin resistance - Pectobacterium quasiaquaticum
KEGG pathway pqu01502
Organism: Pectobacterium quasiaquaticum (Prokaryotes > Bacteria > Enterobacteria > Pectobacterium)
Genes are placed on KEGG's reference pathway by orthology. The organism may not use every step.
Class: Human Diseases > Drug resistance: antimicrobial

Genes:
IG609_016935: D-alanine--D-alanine ligase [K01921; EC 6.3.2.4]
alr (IG609_016505): alanine racemase [K01775; EC 5.1.1.1]
murF (IG609_016965): UDP-N-acetylmuramoyl-tripeptide--D-alanyl-D-alanine ligase [K01929; EC 6.3.2.10]
mraY (IG609_016960): phospho-N-acetylmuramoyl-pentapeptide-transferase [K01000; EC 2.7.8.13]
murG (IG609_016945): undecaprenyldiphospho-muramoylpentapeptide beta-N-acetylglucosaminyltransferase [K02563; EC 2.4.1.227]
